Pyrimidine biosynthesis in Lancefieldella parvula DSM 20469

Genome GCF_000024225.1 (Actinomycetota); 8 of 10 orthologous groups present.

- PyrB, Asparta (COG0540; Hte carbamoyltransferase, catalytic subunit): APAR_RS04180 (WP_012808900.1, 311 aa)
- AllB, Dihydroorotase (COG0044; EC 3.5.2.3): APAR_RS01280 (WP_012808334.1, 451 aa), APAR_RS04175 (WP_012808899.1, 435 aa)
- PyrD, Dihydroorotate dehydrogenase (COG0167; EC 1.3.5.2): APAR_RS04165 (WP_012808897.1, 308 aa)
- PyrE, Orotate phosphoribosyltransferase (COG0461; EC 2.4.2.10): APAR_RS01910 (WP_012808458.1, 226 aa)
- PyrF, Orotidine-5'-phosphate decarboxylase (COG0284; EC 4.1.1.23): APAR_RS04160 (WP_012808896.1, 243 aa)
- Adk, Adenylate kinase (COG0563; EC 2.7.4.3): APAR_RS05835 (WP_012809224.1, 208 aa)
- PyrH, Uridylate kinase (COG0528; EC 2.7.4.22): APAR_RS03630 (WP_041654260.1, 240 aa)
- PyrG, CTP synthase (UTP-ammonia lyase) (COG0504; EC 6.3.4.2): APAR_RS02440 (WP_012808564.1, 549 aa)
Not found in this genome: PyrC (COG0418), Ndk (COG0105)
